Alanine, aspartate and glutamate metabolism in Bacillus massiliglaciei
Subsystem of 1816693.3 (emmamglass/ProbioticsAndWomensHealth), a genome-scale metabolic model of Bacillus massiliglaciei. It holds 21 reactions and 31 genes.
The model file names no subsystems; reactions are grouped by the subsystem or pathway that their identifiers have in BiGG, VMH, KEGG or MetaCyc, so a group may be only a fragment of its pathway.
Identifiers like salq:SYNTR_1272 are KEGG genes, often of other species, which seem to stand in for this genome's matching genes.

- 2-Oxosuccinamate + H2O ⇌ Oxaloacetate + NH3 in the cytosol. 2-Oxosuccinamate amidohydrolase (EC 3.5.1.-, 3.5.1.3), encoded by salq:SYNTR_1272 or far:ABE41_008280 or pasa:BAOM_3225.
- 2-Oxoglutarate + L-Aspartate ⇌ L-Glutamate + Oxaloacetate in the cytosol. 2-oxoglutarate-glutamate aminotransferase (EC 2.6.1.1), encoded by bsj:UP17_15240.
- 2 H2O + NADP + 1-Pyrroline-5-carboxylate ⇌ NADPH + L-Glutamate + H+ in the cytosol. (S)-1-Pyrroline-5-Carboxylate:Nadp+ Oxidoreductase (EC 1.5.1.12), encoded by pbut:DTO10_08800 or ter:Tery_3446 or paet:NCTC13378_00813 or let:O77CONTIG1_03057.
- 2 H2O + NAD + 1-Pyrroline-5-carboxylate ⇌ NADH + L-Glutamate + H+ in the cytosol. 1-Pyrroline-5-Carboxylate Dehydrogenase (EC 1.5.1.12), encoded by pbut:DTO10_08800 or ter:Tery_3446 or paet:NCTC13378_00813 or let:O77CONTIG1_03057.
- NADP + 2 L-Glutamate ⇌ NADPH + 2-Oxoglutarate + L-Glutamine + H+ in the cytosol. GOGAT (EC 1.4.1.13), encoded by pbut:DTO10_08390 or pbut:DTO10_08395 or pmo:Pmob_1900.
- 2-Oxoglutaramate + H2O ⇌ 2-Oxoglutarate + NH3 in the cytosol. 2-Oxoglutaramate amidohydrolase (EC 3.5.1.-, 3.5.1.111, 3.5.1.3), encoded by salq:SYNTR_1272 or far:ABE41_008280 or pasa:BAOM_3225.
- H2O + NADP + L-Glutamate ⇌ NADPH + NH3 + 2-Oxoglutarate + H+ in the cytosol. Glutamate Dehydrogenase 2 (EC 1.4.1.3, 1.4.1.4), encoded by pbut:DTO10_08390 or pbut:DTO10_08395 or pmo:Pmob_1900.
- 2-Oxoglutarate + GABA ⇌ L-Glutamate + 4-Oxobutanoate in the cytosol. Gaba Transaminase (EC 2.6.1.19), encoded by nmk:CHR53_04680.
- L-Glutamine + D-fructose-6-phosphate ⇌ D-Glucosamine phosphate + L-Glutamate in the cytosol. Glucosamine--Fructose-6-Phosphate Aminotransferase (Isomerizing) (EC 2.6.1.16), encoded by pasa:BAOM_0198.
- ATP + NH3 + L-Glutamate → ADP + Phosphate + L-Glutamine + H+ in the cytosol. Glutamate-Ammonia Ligase (EC 6.3.1.2), encoded by bmur:ABE28_008755.
- L-Glutamine + H2O → L-Glutamate + NH3 in the cytosol. GLUN (EC 3.5.1.2, 3.5.1.38, 6.3.5.4), encoded by hht:F506_08165 or pbut:DTO10_18605 or haxi:HAALTHF_04080n or pasa:BAOM_1588 or pbut:DTO10_18600 or pasa:BAOM_1587.
- H2O + NAD + L-Glutamate ⇌ NADH + NH3 + 2-Oxoglutarate + H+ in the cytosol. L-Glutamate:NAD+ oxidoreductase (deaminating) (EC 1.4.1.2, 1.4.1.3, 1.4.1.4), encoded by bsj:UP17_15540.
- H2O + ATP + L-Aspartate + L-Glutamine → PPi + AMP + L-Glutamate + 2 H+ + L-Asparagine in the cytosol. AS (EC 6.3.5.4), encoded by pasa:BAOM_1041.
- L-Asparagine + H2O → NH3 + L-Aspartate in the cytosol. ASNN (EC 3.5.1.1, 3.5.1.38), encoded by hht:F506_08165 or lec:LGMK_02530 or pbut:DTO10_02435.
- ATP + L-Aspartate + Citrulline → L-Argininosuccinate + PPi + AMP + 2 H+ in the cytosol. ARGSS (EC 6.3.4.5), encoded by bmur:ABE28_017090.
- L-Argininosuccinate ⇌ L-Arginine + Fumarate in the cytosol. 2-(Nomega-L-arginino)succinate arginine-lyase (fumarate-forming) (EC 4.3.2.1), encoded by pasa:BAOM_4107.
- L-Aspartate ⇌ NH3 + Fumarate in the cytosol. L-Aspartate ammonia-lyase (EC 3.5.1.38, 4.3.1.1), encoded by nev:NTE_00759.
- 4-Oxobutanoate + H2O + NADP ⇌ NADPH + Succinate + 2 H+ in the cytosol. Succinate-Semialdehyde Dehydrogenase (Nad(P)+) (EC 1.2.1.16, 1.2.1.79), encoded by metl:U737_16975 or beo:BEH_06695.
- H2O + NAD + 4-Oxobutanoate ⇌ NADH + Succinate + 2 H+ in the cytosol. Succinate-semialdehyde dehydrogenase (EC 1.2.1.16, 1.2.1.24), encoded by metl:U737_16975 or beo:BEH_06695.
- L-Alanine + Glyoxalate ⇌ Pyruvate + Glycine in the cytosol. Alanine--Glyoxylate Aminotransferase (EC 2.6.1.44), encoded by tfr:BR63_07000.
- H2O + NAD + L-Alanine ⇌ NADH + NH3 + Pyruvate + H+ in the cytosol. L-Alanine:NAD+ oxidoreductase (deaminating) (EC 1.4.1.1), encoded by pbut:DTO10_17080.

Genes: salq:SYNTR_1272, far:ABE41_008280, pasa:BAOM_3225, hht:F506_08165, lec:LGMK_02530, pbut:DTO10_02435, pbut:DTO10_18605, haxi:HAALTHF_04080n, pasa:BAOM_1588, pbut:DTO10_18600, pasa:BAOM_1587, pbut:DTO10_08800, ter:Tery_3446, paet:NCTC13378_00813, let:O77CONTIG1_03057, bsj:UP17_15240, tfr:BR63_07000, pbut:DTO10_08390, pbut:DTO10_08395, pmo:Pmob_1900, metl:U737_16975, beo:BEH_06695, pasa:BAOM_0198, bmur:ABE28_017090, nmk:CHR53_04680, pasa:BAOM_1041, nev:NTE_00759, pbut:DTO10_17080, bmur:ABE28_008755, bsj:UP17_15540, pasa:BAOM_4107